L-arabinan degradation in Streptomyces pristinaespiralis ATCC 25486

Class: Glycan metabolism. Proteins placed by automatic annotation (unreviewed entries).

Other members. Genes: SSDG_07366 (D6X6H6), SSDG_07371 (D6X6I1)
